Organism: Chlamydomonas reinhardtii
Source: MapMan bin assignment (MapMan 3, JGI v5.5)

Genes assigned to this bin (4):
CHLRE_02g110800v5, CHLRE_09g396000v5, CHLRE_09g410800v5, CHLRE_09g410850v5

MapMan bin: transport > nitrate
Identifier: 34.4
Parent bin: transport
